# Protein homeostasis > ubiquitin-proteasome system > 26S proteasome > 19S regulatory particle > non-ATPase components > regulatory component RPN1

Organism: Brassica rapa
Source: MapMan bin assignment (PLAZA 5.0)

Genes assigned to this bin (4):
- BraA01t00890Z
- BraA03t14878Z
- BraA07t27810Z
- BraA08t33964Z

Identifier: 19.2.5.2.2.1
Parent bin: Protein homeostasis > ubiquitin-proteasome system > 26S proteasome > 19S regulatory particle > non-ATPase components
